# Chronic myeloid leukemia - Eulemur rufifrons (Bennett's brown lemur)
KEGG pathway eruf05220
Organism: Eulemur rufifrons (Bennett's brown lemur) (Eukaryotes > Animals > Mammals > Primates)
Genes are placed on KEGG's reference pathway by orthology. The organism may not use every step.
Only part of this genome's gene assignments is listed here.
Class: Human Diseases > Cancer: specific types

Interactions and regulation (reference wiring, genes placed by orthology)
* Key: -> activation, -| inhibition, => induced expression, =| repressed expression, --- binding, -+- dissociation, ..> indirect effect, -/- lost interaction, ... state change.
* ABL1/BCR -> GRB2; 138392140 [STAT5A]/138392139 [STAT5B]
* ABL1/BCR -> the complex of CRK/CRKL + CBL; SHC1 group (SHC1, SHC2, SHC3, SHC4) (phosphorylation)
* ABL1/BCR ..> MYC
* the complex of CRK/CRKL + CBL -> PIK3CA group (PIK3CA, PIK3CB, PIK3CD, PIK3R2, PIK3R1, 138390622 [PIK3R1_2_3])
* PIK3CA group is linked to AKT2/AKT3/AKT1 via Phosphatidylinositol-3,4,5-trisphosphate
* AKT2/AKT3/AKT1 -> CHUK/IKBKB/IKBKG (phosphorylation)
* AKT2/AKT3/AKT1 -| BAD; CDKN1B (phosphorylation)
* BAD -| BCL2L1/138378486 [BCL2L1]
* CHUK/IKBKB/IKBKG phosphorylates NFKBIA
* GRB2 -> GAB2; SOS2/SOS1
* GAB2 -> PIK3CA group; PTPN11
* SOS2/SOS1 -> HRAS/KRAS/NRAS
* HRAS/KRAS/NRAS -> BRAF/RAF1/ARAF
* BRAF/RAF1/ARAF -> MAP2K1/MAP2K2 (phosphorylation)
* MAP2K1/MAP2K2 -> MAPK3/MAPK1 (phosphorylation)
* 138392140 [STAT5A]/138392139 [STAT5B] => BCL2L1/138378486 [BCL2L1]
* NFKB1/RELA -+- NFKBIA
* TP53 => CDKN1A
* CDKN1A -| the complex of CDK4/CDK6 + CCND1
* the complex of CDK4/CDK6 + CCND1 phosphorylates RB1
* TP53 -/- CDKN1A; GADD45G/GADD45A/GADD45B; BAX; BAK1; DDB2; POLK
* E2F1/E2F2/E2F3 -+- RB1
* TGFB1/TGFB2/TGFB3 -> the complex of TGFBR2 + TGFBR1
* the complex of TGFBR2 + TGFBR1 -> SMAD3 (phosphorylation)
* SMAD4 --- SMAD3
* MECOM -> the complex of HDAC1/HDAC2 + CTBP2/CTBP1
* MECOM/RUNX1 -> the complex of HDAC1/HDAC2 + CTBP2/CTBP1

Genes
* PIK3CA (138386476): phosphatidylinositol-4,5-bisphosphate 3-kinase catalytic subunit alpha/beta/delta [K00922; EC 2.7.1.153]
* PIK3CB (138386643): phosphatidylinositol-4,5-bisphosphate 3-kinase catalytic subunit alpha/beta/delta [K00922; EC 2.7.1.153]
* PIK3CD (138390436): phosphatidylinositol-4,5-bisphosphate 3-kinase catalytic subunit alpha/beta/delta [K00922; EC 2.7.1.153]
* CDK4 (138396296): cyclin-dependent kinase 4 [K02089; EC 2.7.11.22]
* CDK6 (138377191): cyclin-dependent kinase 6 [K02091; EC 2.7.11.22]
* BAD (138385370): Bcl-2-antagonist of cell death [K02158]
* BAX (138374713): apoptosis regulator BAX [K02159]
* NFKB1 (138394013): nuclear factor NF-kappa-B p105 subunit [K02580]
* PIK3R2 (138388382): phosphoinositide-3-kinase regulatory subunit alpha/beta/delta [K02649]
* 138390622: phosphoinositide-3-kinase regulatory subunit alpha/beta/delta [K02649]
* PIK3R1 (138398271): phosphoinositide-3-kinase regulatory subunit alpha/beta/delta [K02649]
* HRAS (138384729): GTPase HRas [K02833]
* SOS2 (138394642): son of sevenless [K03099]
* SOS1 (138399764): son of sevenless [K03099]
* POLK (138398430): DNA polymerase kappa [K03511; EC 2.7.7.7]
* GRB2 (138392224): growth factor receptor-bound protein 2 [K04364]
* BRAF (138377615): B-Raf proto-oncogene serine/threonine-protein kinase [K04365; EC 2.7.11.1]
* RAF1 (138392974): RAF proto-oncogene serine/threonine-protein kinase [K04366; EC 2.7.11.1]
* MAP2K1 (138392142): mitogen-activated protein kinase kinase 1 [K04368; EC 2.7.12.2]
* MAP2K2 (138390757): mitogen-activated protein kinase kinase 2 [K04369; EC 2.7.12.2]
* MAPK3 (138394041): mitogen-activated protein kinase 1/3 [K04371; EC 2.7.11.24]
* MAPK1 (138401920): mitogen-activated protein kinase 1/3 [K04371; EC 2.7.11.24]
* MYC (138381280): Myc proto-oncogene protein [K04377]
* TGFBR2 (138388072): TGF-beta receptor type-2 [K04388; EC 2.7.11.30]
* GADD45G (138387117): growth arrest and DNA-damage-inducible protein [K04402]
* GADD45A (138389590): growth arrest and DNA-damage-inducible protein [K04402]
* GADD45B (138402112): growth arrest and DNA-damage-inducible protein [K04402]
* CRK (138392615): C-crk adapter molecule crk [K04438]
* CRKL (138401670): C-crk adapter molecule crk [K04438]
* TP53 (138391902): tumor protein p53 [K04451]
* AKT2 (138374757): RAC serine/threonine-protein kinase [K04456; EC 2.7.11.1]
* AKT3 (138393399): RAC serine/threonine-protein kinase [K04456; EC 2.7.11.1]
* AKT1 (138396936): RAC serine/threonine-protein kinase [K04456; EC 2.7.11.1]
* MECOM (138386508): [histone H3]-lysine9 N-methyltransferase (ecotropic virus integration site 1 protein) [K04462; EC 2.1.1.367]
* CHUK (138376631): inhibitor of nuclear factor kappa-B kinase subunit alpha [K04467; EC 2.7.11.10]
* CTBP2 (138376175): C-terminal binding protein [K04496; EC 1.1.1.428]
* CTBP1 (138401160): C-terminal binding protein [K04496; EC 1.1.1.428]
* SMAD4 (138383283): mothers against decapentaplegic homolog 4 [K04501]
* CCND1 (138385387): G1/S-specific cyclin-D1 [K04503]
* 138378486: Bcl-2-like 1 (apoptosis regulator Bcl-X) [K04570]
* BCL2L1 (138400811): Bcl-2-like 1 (apoptosis regulator Bcl-X) [K04570]
* TGFBR1 (138388434): TGF-beta receptor type-1 [K04674; EC 2.7.11.30]
* CBL (138383769): E3 ubiquitin-protein ligase CBL [K04707; EC 2.3.2.27]
* NFKBIA (138378882): NF-kappa-B inhibitor alpha [K04734]
* RELA (138385332): transcription factor p65 [K04735]
* HDAC1 (138390563): histone deacetylase 1/2 [K06067; EC 3.5.1.98]
* HDAC2 (138395159): histone deacetylase 1/2 [K06067; EC 3.5.1.98]
* SHC1 (138390807): SHC-transforming protein 1 [K06279]
* RB1 (138382728): retinoblastoma-associated protein [K06618]
* ABL1 (138388530): abelson tyrosine-protein kinase 1 [K06619; EC 2.7.10.2]
* E2F3 (138399182): transcription factor E2F3 [K06620]
* CDKN1B (138396348): cyclin-dependent kinase inhibitor 1B [K06624]
* CDKN1A (138395295): cyclin-dependent kinase inhibitor 1A [K06625]
* IKBKB (138393648): inhibitor of nuclear factor kappa-B kinase subunit beta [K07209; EC 2.7.11.10]
* IKBKG (138378585): inhibitor of nuclear factor kappa-B kinase subunit gamma [K07210]
* PTPN11 (138401445): tyrosine-protein phosphatase non-receptor type 11 [K07293; EC 3.1.3.48]
* KRAS (138397627): GTPase KRas [K07827]
* NRAS (138390105): GTPase NRas [K07828]
* GAB2 (138383967): GRB2-associated-binding protein 2 [K08091]
* RUNX1 (138386097): runt-related transcription factor 1 [K08367]
* ARAF (138379095): A-Raf proto-oncogene serine/threonine-protein kinase [K08845; EC 2.7.11.1]
* BCR (138401823): breakpoint cluster region protein [K08878; EC 2.7.11.1]
* E2F2 (138389231): transcription factor E2F2 [K09389]
* DDB2 (138385266): DNA damage-binding protein 2 [K10140]
* 138392140: signal transducer and activator of transcription 5A [K11223]
* 138392139: signal transducer and activator of transcription 5B [K11224]
* TGFB1 (138374428): transforming growth factor beta-1 [K13375]
* TGFB2 (138375722): transforming growth factor beta-2 [K13376]
* TGFB3 (138380743): transforming growth factor beta-3 [K13377]
* BAK1 (138395333): Bcl-2 homologous antagonist/killer [K14021]
* SHC2 (138374123): SHC-transforming protein 2 [K17447]
* SHC3 (138387115): SHC-transforming protein 3 [K17448]
* SHC4 (138376166): SHC-transforming protein 4 [K17449]
* E2F1 (138400878): transcription factor E2F1 [K17454]
* SMAD3 (138392131): mothers against decapentaplegic homolog 3 [K23605]
